MapMan bin: Lipid metabolism > glycerolipid biosynthesis > phosphatidylglycerol > phosphatidylglycerophosphate phosphatase (PTPMT)
Species: Tripterygium wilfordii
Database: MapMan bin assignment (PLAZA 5.0)
Identifier: 5.2.7.4
Parent bin: Lipid metabolism > glycerolipid biosynthesis > phosphatidylglycerol

Genes assigned to this bin (6):
TWI14G1209, TWI59G1244, TWI15G1228, TWI60G1074, TWI81G0208, TWI14G0913
